Organism: Nitrosomonas communis. Proteins placed by automatic annotation (unreviewed entries).

Sub-pathway: 7,8-diaminononanoate from 8-amino-7-oxononanoate (SAM route)
Step 1 of 1: adenosylmethionine--8-amino-7-oxononanoate transaminase (EC 2.6.1.62). Genes: bioA (AAW31_05975, A0A0F7KF59), bioA (SAMN05421863_101210, A0A1I4MVJ8)
  (8S)-8-amino-7-oxononanoate + S-adenosyl-L-methionine = S-adenosyl-4-methylsulfanyl-2-oxobutanoate + (7R,8S)-7,8-diammoniononanoate [RHEA:16861]

Sub-pathway: biotin from 7,8-diaminononanoate
Step 1 of 2: dethiobiotin synthase (EC 6.3.3.3). Genes: bioD (AAW31_05635, A0A0F7KJ29), bioD (SAMN05421863_101037, A0A1I4MHY0)
  (7R,8S)-7,8-diammoniononanoate + CO2 + ATP = (4R,5S)-dethiobiotin + ADP + phosphate + 3 H(+) [RHEA:15805]
Step 2 of 2: biotin synthase (EC 2.8.1.6). Genes: bioB (AAW31_05655, A0A0F7KKZ1), bioB (SAMN05421863_101033, A0A1I4MI56)
  (4R,5S)-dethiobiotin + (sulfur carrier)-SH + 2 reduced [2Fe-2S]-[ferredoxin] + 2 S-adenosyl-L-methionine = (sulfur carrier)-H + biotin + 2 5'-deoxyadenosine + 2 L-methionine + 2 oxidized [2Fe-2S]-[ferredoxin] [RHEA:22060]

Not placed at a step:
Member: malonyl-[acyl-carrier protein] O-methyltransferase (EC 2.1.1.197). Genes: bioC (AAW31_05640, A0A0F7KE83), bioC (SAMN05421863_101036, A0A1I4MIB8)
  malonyl-[ACP] + S-adenosyl-L-methionine = malonyl-[ACP] methyl ester + S-adenosyl-L-homocysteine [RHEA:17105]
Member: 8-amino-7-oxononanoate synthase (EC 2.3.1.47). Genes: bioF (AAW31_05650, A0A0F7KAS1), bioF (SAMN05421863_101034, A0A1I4MHP9)
  6-carboxyhexanoyl-[ACP] + L-alanine + H(+) = (8S)-8-amino-7-oxononanoate + holo-[ACP] + CO2 [RHEA:42288]
Member: pimeloyl-[acyl-carrier protein] methyl ester esterase (EC 3.1.1.85). Genes: bioH (AAW31_05645, A0A0F7KF37), bioH (SAMN05421863_101035, A0A1I4MI75)
  6-carboxyhexanoyl-[ACP] methyl ester + H2O = 6-carboxyhexanoyl-[ACP] + methanol + H(+) [RHEA:42700]

Pathway: biotin biosynthesis (cofactor biosynthesis) in Nitrosomonas communis.
